Pathway: Glycosaminoglycan biosynthesis - chondroitin sulfate / dermatan sulfate - Harpegnathos saltator (Jerdon's jumping ant)
KEGG pathway hst00532
Organism: Harpegnathos saltator (Jerdon's jumping ant) (Eukaryotes > Animals > Insects > Hymenoptera)
Genes are placed on KEGG's reference pathway by orthology. The organism may not use every step.
Class: Metabolism > Glycan biosynthesis and metabolism

Glycosaminoglycans (GAGs) are linear polysaccharide chains consisting of repeating disaccharide units and form proteglycans by covalently attaching to their core proteins. Chondroitin sulfate (CS) is a glycosaminoglycan with the disaccharide unit of beta-D-galactosamine (GalNAc) and beta-D-glucuronic acid (GlcA), and often modified with ester-linked sulfate at certain positions. Dermatan sulfate (DS) is a modified form of CS, in which a portion of D-glucuronate residues is epimerized to L-iduronates (IdoA). CS and DS are linked to serine residues in core proteins via a linkage tetrasaccharide formed by the transfer of xylose and three more residues. The assembly process of CS is initiated by transferring GalNAc residue to the linkage tetrasaccharide. The polymerization is catalyzed by bifunctional enzymes (chondroitin synthases) possessing both beta 1,3 glucuronosyltransferase and beta 1,4 N-acetylgalactosaminyltransferase activities. Chondroitin polymerization also requires the action of the chondroitin polymerizing factor. There are various O-sulfation patterns in CS and DS, where 4-O sulfation and 6-O sulfation of GalNAc and 2-O-sulfation of the uronic acids (GlcA / IdoA) are mainly found.

## Glycosaminoglycan biosynthesis, linkage tetrasaccharide (module M00057, complete in this genome)
1) [Protein]-L-serine => (Xyl)1 (Ser)1. UDP-D-xylose + [Protein]-L-serine <=> UDP + G00154 (R05925, EC 2.4.2.26). Catalysed by protein xylosyltransferase: oxt (105191014).
2) (Xyl)1 (Ser)1 => (Gal)1 (Xyl)1 (Ser)1. UDP-D-galactose + G00154 <=> UDP + G00155 (R05926, EC 2.4.1.133). Catalysed by xylosylprotein 4-beta-galactosyltransferase: beta4GalT7 (105184864).
3) (Gal)1 (Xyl)1 (Ser)1 => (Gal)2 (Xyl)1 (Ser)1. UDP-D-galactose + G00155 <=> UDP + G00156 (R05927, EC 2.4.1.134). Catalysed by galactosylxylosylprotein 3-beta-galactosyltransferase: beta3GalTII (105186112).
4) (Gal)2 (Xyl)1 (Ser)1 => (Gal)2 (GlcA)1 (Xyl)1 (Ser)1. UDP-D-glucuronate + G00156 <=> UDP + G00157 (R05928, EC 2.4.1.135). Catalysed by galactosylgalactosylxylosylprotein 3-beta-glucuronosyltransferase 3: GlcAT-I (105182746).

## Glycosaminoglycan biosynthesis, chondroitin sulfate backbone (module M00058, partly present)
1) (Gal)2 (GlcA)1 (Xyl)1 (Ser)1 => (Gal)2 (GalNAc)1 (GlcA)1 (Xyl)1 (Ser)1. Reaction R05929. No gene is listed for this step.
2) (Gal)2 (GalNAc)1 (GlcA)1 (Xyl)1 (Ser)1 => (Gal)2 (GalNAc)1 (GlcA)2 (Xyl)1 (Ser)1. UDP-D-glucuronate + G00158 <=> UDP + G00159 (R05931, EC 2.4.1.226). Catalysed by chondroitin polymerizing factor: Chpf (105190764); chondroitin sulfate synthase: Chsy (105191506).
3) (Gal)2 (GalNAc)1 (GlcA)2 (Xyl)1 (Ser)1 => (Gal)2 (GalNAc)2 (GlcA)2 (Xyl)1 (Ser)1. UDP-N-acetyl-D-galactosamine + G00159 <=> UDP + G00160 (R05932, EC 2.4.1.175). Catalysed by chondroitin polymerizing factor: Chpf; chondroitin sulfate synthase: Chsy.

## Other genes on the map
105192033: carbohydrate sulfotransferase 11 [K01017; EC 2.8.2.5]
105181071: carbohydrate sulfotransferase 11 [K01017; EC 2.8.2.5]
105189311: carbohydrate sulfotransferase 11 [K01017; EC 2.8.2.5]

## Modules complete in this genome
Glycosaminoglycan biosynthesis, linkage tetrasaccharide (M00057)
